Protein translocation > endoplasmic reticulum > GET post-translational insertion system > GET4-GET5 scaffold subcomplex > component SGT2
Ceratophyllum demersum, MapMan bin assignment (PLAZA 5.0)

Identifier: 23.3.2.3.2
Parent bin: Protein translocation > endoplasmic reticulum > GET post-translational insertion system > GET4-GET5 scaffold subcomplex

Genes assigned to this bin (1):
- CDE09G0226
